# Polycomb repressive complex - Frieseomelitta varia
KEGG pathway fvi03083
Organism: Frieseomelitta varia (Eukaryotes > Animals > Insects > Hymenoptera)
Genes are placed on KEGG's reference pathway by orthology. The organism may not use every step.
Class: Genetic Information Processing > Chromosome

## Genes
  E(z) (122533983): histone-lysine N-methyltransferase E(z) isoform X1 [K11430; EC 2.1.1.356]
  122534071: polycomb protein EED-like [K11462]
  Su(z)12 (122531133): polycomb protein suz12-B [K11463]
  Caf1-55 (122534820): chromatin assembly factor 1 p55 subunit [K10752]
  Pcl (122533266): polycomb protein Pcl isoform X1 [K11485]
  Jarid2 (122537674): protein Jumonji [K11478]
  calypso (122529527): ubiquitin carboxyl-terminal hydrolase calypso isoform X1 [K08588; EC 3.4.19.12]
  Asx (122534803): polycomb protein Asx isoform X1 [K11471]
  sxc (122528288): UDP-N-acetylglucosamine--peptide N-acetylglucosaminyltransferase 110 kDa subunit isoform X1 [K09667; EC 2.4.1.255]
  Hcf (122533565): host cell factor 1 isoform X1 [K14966]
  122528993: transcriptional repressor protein YY1-like isoform X1 [K09201]
  122533799: nuclear receptor coactivator 6-like [K23219]
  FoxK (122536586): forkhead box protein K1 [K09404]
  Sce (122533417): E3 ubiquitin-protein ligase RING1 [K10695; EC 2.3.2.27]
  122533526: polycomb group protein Pc-like isoform X1 [K11455]
  122538781: polyhomeotic-proximal chromatin protein-like isoform X1 [K11456]
  Scm (122530588): polycomb protein Scm [K11461]
  122537322: polycomb protein Sfmbt-like isoform X1 [K26269]
  aurB (122527080): aurora kinase B [K11479; EC 2.7.11.1]
  eff (122531362): ubiquitin-conjugating enzyme E2-17 kDa [K06689; EC 2.3.2.23]
  Usp16-45 (122534871): ubiquitin carboxyl-terminal hydrolase 45 isoform X1 [K11844; EC 3.4.19.12]
  RYBP (122532628): YY1-associated factor 2 [K11468]
  Kdm2 (122537072): jmjC domain-containing histone demethylation protein 1 [K10276; EC 1.14.11.27]
  SkpA (122538526): S-phase kinase-associated protein 1 [K03094]
  Usp7 (122537894): ubiquitin carboxyl-terminal hydrolase 7 isoform X1 [K11838; EC 3.4.19.12]
  l(3)73Ah (122537483): polycomb group RING finger protein 3 isoform X1 [K11488]
  CkIIbeta (122535600): casein kinase II subunit beta isoform X1 [K03115]
  wap (122538649): DDB1- and CUL4-associated factor 7 [K11805]
  122536938: testis-expressed protein 10 [K14827]
  122530975: histone acetyltransferase p300 isoform X1 [K04498; EC 2.3.1.48]
  Dp (122532934): transcription factor Dp-1 [K04683]
  Max (122530582): protein max [K04453]
  l(3)mbt (122527102): lethal(3)malignant brain tumor-like protein 3 isoform X1 [K24387]
  wds (122528770): protein will die slowly [K14963]
  HDAC1 (122536116): histone deacetylase HDAC1 [K06067; EC 3.5.1.98]
